CMP phosphorylation

Organism: Solanum lycopersicum
Source: TomatoCyc table of 20230103 (computationally predicted pathway/genome database)

Identifier: PWY-7205
Pathway class: Pyrimidine Nucleotide Salvage
Part of: superpathway of pyrimidine ribonucleosides salvage
Linked pathways: CMP -> pyrimidine ribonucleosides salvage I
Evidence in the reference record: experimental

Steps:
1. ATP + CMP <=> ADP + CDP (EC 2.7.4.14, 2.7.4.25; RXN-11832)
   enzyme: CMP kinase, encoded by Solyc01g088480.3, Solyc03g083610.4, Solyc08g077300.3
2. ATP + CDP => ADP + CTP (EC 2.7.4.6; CDPKIN-RXN)
   enzyme: nucleoside-diphosphate kinase, encoded by Solyc12g049370.2, Solyc09g055420.1, Solyc08g077300.3, Solyc08g008340.4, Solyc06g075470.3, Solyc06g071960.4, Solyc03g110960.3, Solyc01g089970.3

Genes (10): Solyc01g088480, Solyc03g083610, Solyc08g077300, Solyc12g049370, Solyc09g055420, Solyc08g008340, Solyc06g075470, Solyc06g071960, Solyc03g110960, NDK
